Folate transport and metabolism - Mus caroli (Ryukyu mouse)
KEGG pathway mcal04981
Organism: Mus caroli (Ryukyu mouse) (Eukaryotes > Animals > Mammals > Rodents)
The steps and any description are KEGG's general ones. This genome's genes are matched to them by orthology.
Class: Organismal Systems > Digestive system

[Genes]
- Dhfr (110308317): dihydrofolate reductase [K00287; EC 1.5.1.3]
- Mthfd1 (110306712): C-1-tetrahydrofolate synthase, cytoplasmic [K00288; EC 1.5.1.5, 3.5.4.9, 6.3.4.3]
- Bhmt (110307549): betaine--homocysteine S-methyltransferase 1 [K00544; EC 2.1.1.5]
- Bhmt2 (110307603): homocysteine S-methyltransferase [K00547; EC 2.1.1.10]
- Mtr (110307980): 5-methyltetrahydrofolate--homocysteine methyltransferase [K00548; EC 2.1.1.13]
- Tyms (110294576): thymidylate synthase [K00560; EC 2.1.1.45]
- Shmt2 (110302965): serine hydroxymethyltransferase, mitochondrial isoform X1 [K00600; EC 2.1.2.1]
- Shmt1 (110305224): serine hydroxymethyltransferase, cytosolic [K00600; EC 2.1.2.1]
- Fpgs (110310987): folylpolyglutamate synthase [K01930; EC 6.3.2.17]
- Mthfs (110301624): 5-formyltetrahydrofolate cyclo-ligase [K01934; EC 6.3.3.2]
- Slco1b3 (110287586): solute carrier organic anion transporter family, member 1B [K05043]
- Abcc1 (110311227): ATP-binding cassette, subfamily C (CFTR/MRP), member 1 [K05665; EC 7.6.2.3]
- Abcc2 (110285325): canalicular multispecific organic anion transporter 1 [K05666]
- Abcc3 (110304814): canalicular multispecific organic anion transporter 2 isoform X1 [K05667]
- Abcc5 (110311381): ATP-binding cassette, subfamily C (CFTR/MRP), member 5 [K05668]
- Abcc4 (110309097): multidrug resistance-associated protein 4 [K05673]
- Abcg2 (110296450): ATP-binding cassette sub-family G member 2 [K05681]
- Slc22a6 (110285853): MFS transporter, OCT family, solute carrier family 22 (organic anion transporter), member 6 [K08203]
- Slc22a8 (110285755): solute carrier family 22 member 8 [K08205]
- Folr2 (110297345): folate receptor beta [K13649]
- 110298622: folate receptor alpha [K13649]
- Slco2b1 (110298562): solute carrier organic anion transporter family, member 2B [K14352]
- Folh1 (110297451): putative N-acetylated-alpha-linked acidic dipeptidase [K14592; EC 3.4.17.21]
- Slc19a1 (110303717): solute carrier family 19 (folate transporter), member 1 [K14609]
- Slc46a1 (110304950): MFS transporter, PCFT/HCP family, solute carrier family 46 (folate transporter), member 1 [K14613]
- Mthfr (110293543): methylenetetrahydrofolate reductase (NADPH) [K25004; EC 1.5.1.53]
